Clusters of the STRING functional association network
Organism: Malassezia sympodialis ATCC 42132

Septin: MSYG_0753, CDC12, MSYG_1778, CDC10, MSY001_2601
Mixed, incl. SUN domain, and Nuclear membrane organization: MSYG_0367, MSYG_3895, MSYG_4386, MSY001_0842, MSY001_2184, MSY001_3299
Mostly uncharacterized, incl. Peroxin domain, and DHHC palmitoyltransferase: MSYG_0153, MSYG_0843, MSYG_1104, MSYG_2026, MSYG_2763, MSYG_3393, MSYG_3965, MSYG_3933, MSYG_4214, MSY001_1485, MSY001_3024, MSY001_0455
Mixed, incl. Peroxin domain, and Mitochondrial carrier protein: MSYG_0843, MSYG_1104, MSYG_2763, MSYG_3933, MSY001_3024, MSY001_0455
Mixed, incl. MT-A70-like, and Zinc finger, CCCH-type superfamily: MSYG_0322, MSYG_0545, MSYG_0570, MSYG_1140, MSYG_2243, MSYG_2388, MSYG_2543, MSYG_2680, MSYG_4065, MSY001_0553, MSY001_1077
MT-A70-like, and YTH domain: MSYG_0545, MSYG_2243, MSYG_2543, MSYG_4065, MSY001_1077
Purine-cytosine permease Fcy2/21/22, and Serine biosynthesis: MSYG_2826, MSYG_3150, MSY001_1269, MSY001_2207, MSY001_3432
Metal ion transmembrane transporter activity, and Ion transport by P-type ATPases: MSYG_0128, MSYG_0534, MSYG_0760, MSYG_0788, MSYG_1255, MSYG_1265, MSYG_1336, MSYG_1123, MSYG_1438, MSYG_1533, MSYG_1619, MSYG_1557, MSYG_1700, MSYG_2253, MSYG_2335, MSYG_2339, MSYG_2515, MSYG_2306, MSYG_2419, NEO1, MSYG_2849, MSYG_3009, MSYG_3209, MSYG_3581, MSYG_3885, MSYG_3753, DRS2, MSYG_4113, MSYG_4114, MSYG_4429, MSY001_0231, MSY001_1528, MSY001_1947, MSY001_2507, MSY001_2647, MSY001_2433, PMR1, MSY001_3259, MSY001_0060, MSY001_3375
Metal ion transmembrane transporter activity, and Ion transport by P-type ATPases: MSYG_0128, MSYG_0534, MSYG_0760, MSYG_0788, MSYG_1255, MSYG_1336, MSYG_1123, MSYG_1438, MSYG_1533, MSYG_1619, MSYG_1557, MSYG_1700, MSYG_2253, MSYG_2515, MSYG_2419, NEO1, MSYG_2849, MSYG_3009, MSYG_3209, MSYG_3581, DRS2, MSYG_4113, MSYG_4114, MSYG_4429, MSY001_1528, MSY001_1947, MSY001_2507, MSY001_2647, MSY001_2433, PMR1, MSY001_3259, MSY001_0060
Mixed, incl. Cation transport ATPase (P-type), and Metal ion:proton antiporter activity: MSYG_0128, MSYG_0534, MSYG_0760, MSYG_0788, MSYG_1255, MSYG_1336, MSYG_1123, MSYG_1533, MSYG_1619, MSYG_1557, MSYG_1700, MSYG_2253, MSYG_2515, MSYG_2419, NEO1, MSYG_3009, MSYG_3581, DRS2, MSYG_4113, MSYG_4114, MSY001_1528, MSY001_1947, MSY001_2433, PMR1, MSY001_3259, MSY001_0060
Cation transport ATPase (P-type), and Ion gated channel activity: MSYG_0128, MSYG_0760, MSYG_1255, MSYG_1336, MSYG_1123, MSYG_1619, MSYG_1557, MSYG_1700, MSYG_2515, NEO1, MSYG_3009, DRS2, MSYG_4114, MSY001_1947, PMR1, MSY001_3259, MSY001_0060
Cation transport ATPase (P-type), and Metal ion:proton antiporter activity: MSYG_0128, MSYG_0760, MSYG_1255, MSYG_1123, MSYG_1700, NEO1, MSYG_3009, DRS2, MSYG_4114, MSY001_1947, PMR1, MSY001_0060
Calcium transport: MSYG_0760, MSYG_1123, MSYG_4114, MSY001_1947, PMR1
RNA Polymerase II Transcription Elongation, and FACT complex: MSYG_0121, MSYG_0165, MSYG_0578, MSYG_0747, MSYG_0803, MSYG_1671, MSYG_2404, RPO21, MSYG_2386, MSYG_2943, MSYG_2895, MSYG_2938, MSYG_3076, MSYG_3284, MSYG_3465, MSYG_4272, MSYG_4383, MSY001_0795, RPB2, MSY001_1103, MSY001_1075, MSY001_2677, MSY001_3117
P-type ATPase, C-terminal, and P-type ATPase, subfamily V: MSYG_0128, MSYG_1255, MSYG_1700, NEO1, DRS2
Potassium ion transmembrane transporter activity, and Sucrose transport: MSYG_0788, MSYG_1533, MSYG_2253, MSYG_2419, MSYG_3581, MSYG_4113, MSY001_1528
RNA Polymerase II Transcription Elongation: MSYG_0121, MSYG_0165, MSYG_0578, MSYG_0747, MSYG_0803, MSYG_1671, RPO21, MSYG_2386, MSYG_2943, MSYG_2938, MSYG_3284, MSYG_4272, MSYG_4383, RPB2, MSY001_1103, MSY001_1075, MSY001_2677, MSY001_3117
Magnesium transporter NIPA, and P-type ATPase, subfamily V: MSYG_1438, MSYG_2849, MSYG_3209, MSYG_4429, MSY001_2507, MSY001_2647
Regulation of ion transmembrane transport, and GRAM domain: MSYG_1265, MSYG_2306, MSYG_3885, MSYG_3753, MSY001_0231
RNA polymerase II, core complex: MSYG_0165, MSYG_1671, RPO21, MSYG_2386, MSYG_2943, RPB2, MSY001_1103, MSY001_2677
Transition metal ion homeostasis, and Zinc ion transport: MSYG_0149, MSYG_0240, MSYG_0245, MSYG_0470, MSYG_0595, MSYG_0582, MSYG_1169, MSYG_1065, MSYG_1713, ATX1, MSYG_1902, MSYG_1829, MSYG_1898, MSYG_2753, MSYG_2899, MSYG_3130, MSYG_3331, MSYG_3966, MSYG_3982, MSYG_4230, MSYG_4147, MSYG_4229, MSYG_4501, MSYG_4502, MSY001_0477, MSY001_0843, MSY001_0844, MSY001_1694, MSY001_2912, MSY001_3364, MSY001_2990
Iron ion homeostasis, and Protein tetramerization: MSYG_0149, MSYG_0240, MSYG_1065, MSYG_1902, MSYG_1898, MSYG_3331, MSYG_3966, MSYG_4230, MSYG_4229, MSYG_4501, MSYG_4502, MSY001_0843, MSY001_0844, MSY001_1694, MSY001_2912, MSY001_3364
Mixed, incl. Multicopper oxidase, and FAD-binding 8: MSYG_0149, MSYG_1902, MSYG_1898, MSYG_3331, MSYG_3966, MSYG_4230, MSYG_4229, MSYG_4501, MSYG_4502, MSY001_2912, MSY001_3364
Multicopper oxidase, and Ferroxidase complex: MSYG_0149, MSYG_4230, MSYG_4229, MSYG_4501, MSYG_4502, MSY001_2912
Siderophore metabolic process, and Protein tetramerization: MSYG_0240, MSYG_1065, MSY001_0843, MSY001_0844, MSY001_1694
Transition metal ion transmembrane transporter activity, and Cation efflux family: MSYG_0245, MSYG_0470, MSYG_0595, MSYG_0582, MSYG_1169, MSYG_1713, ATX1, MSYG_1829, MSYG_2753, MSYG_2899, MSYG_3130, MSYG_3982, MSYG_4147, MSY001_0477, MSY001_2990
Cation efflux family, and Zinc/iron permease: MSYG_0245, MSYG_0470, MSYG_2753, MSYG_4147, MSY001_0477, MSY001_2990
Copper ion transport, and Chloride channel activity: MSYG_0595, MSYG_0582, ATX1, MSYG_1829, MSYG_2899, MSYG_3130, MSYG_3982
Mixed, incl. Depyrimidination, and DNA dealkylation: MSYG_0018, MSYG_0225, MSYG_0326, MSYG_0360, MSYG_0790, MSYG_1309, MSYG_1408, MSYG_1534, MSYG_1577, MSYG_1515, MSYG_2081, MSYG_2475, MSYG_2525, MSYG_2852, MSYG_3114, MSYG_3579, MSYG_3686, MSYG_3930, MSYG_4005, MSYG_4387, MSY001_0949, MSY001_1382, MSY001_3471, MSY001_1105
Mixed, incl. Depyrimidination, and DNA dealkylation: MSYG_0018, MSYG_0225, MSYG_0790, MSYG_1309, MSYG_1408, MSYG_1534, MSYG_1577, MSYG_1515, MSYG_2081, MSYG_2475, MSYG_2525, MSYG_2852, MSYG_3114, MSYG_3579, MSYG_3686, MSY001_1382, MSY001_3471, MSY001_1105
Mixed, incl. Cytidine and deoxycytidylate deaminase domain, and Nucleotide catabolic process: MSYG_0018, MSYG_1309, MSYG_1408, MSYG_1534, MSYG_1515, MSYG_2081, MSYG_2475, MSYG_2525, MSYG_3579, MSYG_3686, MSY001_1105
Adenosine to inosine editing, and Cytidine and deoxycytidylate deaminase domain: MSYG_0018, MSYG_1309, MSYG_1534, MSYG_1515, MSYG_2081, MSYG_3686
Nucleotide catabolic process, and IMP salvage: MSYG_1408, MSYG_2475, MSYG_2525, MSYG_3579, MSY001_1105
Mixed, incl. DNA dealkylation, and Leucine Rich repeat: MSYG_0225, MSYG_1577, MSYG_2852, MSYG_3114, MSY001_1382, MSY001_3471
Mixed, incl. Trehalose metabolic process, and Aldo/keto reductase family: TPS1, MSYG_1108, MSYG_1332, MSYG_1361, MSYG_1610, MSYG_1598, MSYG_1817, MSYG_2324, MSYG_2384, MSYG_2754, MSYG_3015, MSYG_3085, MSYG_3725, MSYG_3623, MSYG_3634, MSYG_3917, MSYG_4234, MSY001_1868, MSY001_2183, MSY001_1688, MSY001_2334, MSY001_3133, MSY001_3406
Mixed, incl. Trehalose metabolic process, and Aldo/keto reductase family: TPS1, MSYG_1108, MSYG_1332, MSYG_1361, MSYG_1598, MSYG_1817, MSYG_2324, MSYG_2384, MSYG_3015, MSYG_3725, MSYG_3623, MSYG_3634, MSYG_3917, MSY001_2183, MSY001_1688, MSY001_2334, MSY001_3133
Trehalose metabolic process, and Aldo/keto reductase family: TPS1, MSYG_1332, MSYG_1361, MSYG_1817, MSYG_2324, MSYG_2384, MSYG_3623, MSYG_3917, MSY001_2183, MSY001_1688, MSY001_2334, MSY001_3133
Trehalose metabolic process, and Ribosome maturation protein SDO1/SBDS, N-terminal: TPS1, MSYG_1332, MSYG_1817, MSYG_2324, MSYG_2384, MSYG_3623, MSY001_1688
Mixed, incl. tRNA splicing, via endonucleolytic cleavage and ligation, and tRNA 3-trailer cleavage, endonucleolytic: MSYG_0553, MSYG_0734, MSYG_0917, MSYG_1209, MSYG_1335, MSYG_1424, MSYG_2224, MSYG_2304, MSYG_3310, MSYG_3515, MSYG_3534, MSYG_4209, MSYG_4044, MSYG_4368, MSYG_4369, MSYG_4500, MSY001_1367
tRNA 3-trailer cleavage, endonucleolytic, and Apoptotic process: MSYG_0917, MSYG_1209, MSYG_1424, MSYG_2304, MSYG_4368, MSYG_4369, MSY001_1367
